A KEGG organism pathway
Organism: Alkalibacterium sp. f15 (Prokaryotes > Bacteria > Bacilli > Alkalibacterium)
Derived from the reference map by orthology, which does not show that the pathway is active here.
Only part of this genome's gene assignments is listed here.

Genes:
- rplJ (ACO1PF_06570): large subunit ribosomal protein L10 [K02864]
- rplK (ACO1PF_06560): large subunit ribosomal protein L11 [K02867]
- rplN (ACO1PF_06720): large subunit ribosomal protein L14 [K02874]
- rplO (ACO1PF_06765): large subunit ribosomal protein L15 [K02876]
- rplP (ACO1PF_06705): large subunit ribosomal protein L16 [K02878]
- rplR (ACO1PF_06750): large subunit ribosomal protein L18 [K02881]
- rplT (ACO1PF_02010): large subunit ribosomal protein L20 [K02887]
- rplU (ACO1PF_01610): large subunit ribosomal protein L21 [K02888]
- rplW (ACO1PF_06680): large subunit ribosomal protein L23 [K02892]
- rplX (ACO1PF_06725): large subunit ribosomal protein L24 [K02895]
- rpmA (ACO1PF_01600): large subunit ribosomal protein L27 [K02899]
- rpmB (ACO1PF_01190): large subunit ribosomal protein L28 [K02902]
- rpmC (ACO1PF_06710): large subunit ribosomal protein L29 [K02904]
- rplC (ACO1PF_06670): large subunit ribosomal protein L3 [K02906]
- rpmD (ACO1PF_06760): large subunit ribosomal protein L30 [K02907]
- rpmG (ACO1PF_05410): large subunit ribosomal protein L33 [K02913]
- rpmG (ACO1PF_06545): large subunit ribosomal protein L33 [K02913]
- rpmG (ACO1PF_11530): large subunit ribosomal protein L33 [K02913]
- rpmH (ACO1PF_05565): large subunit ribosomal protein L34 [K02914]
- rpmJ (ACO1PF_06785): large subunit ribosomal protein L36 [K02919]
- rplE (ACO1PF_06730): large subunit ribosomal protein L5 [K02931]
- rplL (ACO1PF_06575): large subunit ribosomal protein L7/L12 [K02935]
- rplI (ACO1PF_05625): large subunit ribosomal protein L9 [K02939]
- rpsA (ACO1PF_01015): small subunit ribosomal protein S1 [K02945]
- rpsL (ACO1PF_06630): small subunit ribosomal protein S12 [K02950]
- rpsM (ACO1PF_06790): small subunit ribosomal protein S13 [K02952]
- rpsP (ACO1PF_12025): small subunit ribosomal protein S16 [K02959]
- rpsQ (ACO1PF_06715): small subunit ribosomal protein S17 [K02961]
- rpsR (ACO1PF_05615): small subunit ribosomal protein S18 [K02963]
- rpsS (ACO1PF_06690): small subunit ribosomal protein S19 [K02965]
- rpsB (ACO1PF_00785): small subunit ribosomal protein S2 [K02967]
- rpsU (ACO1PF_11590): small subunit ribosomal protein S21 [K02970]
- rpsC (ACO1PF_06700): small subunit ribosomal protein S3 [K02982]
- rpsD (ACO1PF_01700): small subunit ribosomal protein S4 [K02986]
- rpsE (ACO1PF_06755): small subunit ribosomal protein S5 [K02988]
- rpsF (ACO1PF_05605): small subunit ribosomal protein S6 [K02990]
- rpsG (ACO1PF_06635): small subunit ribosomal protein S7 [K02992]
- rpsH (ACO1PF_06740): small subunit ribosomal protein S8 [K02994]
- rpsI (ACO1PF_06965): small subunit ribosomal protein S9 [K02996]

The pathway described above: Ribosome - Alkalibacterium sp. f15
KEGG pathway alkf03010
Class: Genetic Information Processing > Translation
